Organism: Rattus norvegicus (translated from human by orthology)

Regulation collected from pathway and interaction resources:
- Binding partners, no direction known: Taf10 [HINT, HPRD; PMID 11438666, 15870280, 23292512, 30442764, 33795473, 33958484, 33961781, 36201575, 38127763]; Tbp [BioGRID, HINT; PMID 21884934, 19240132, 35271311]

Target: A6JLU9
Identifier: A6JLU9